# Protein biosynthesis > translation initiation > Pre-Initiation Complex (PIC) module > eIF3 mRNA-to-PIC binding complex

Organism: Chlamydomonas reinhardtii
Source: MapMan bin assignment (PLAZA 5.0)

Protein biosynthesis > translation initiation > Pre-Initiation Complex (PIC) module > eIF3 mRNA-to-PIC binding complex > component eIF3a (1):
- CHLRE_13g564250v5 (uncharacterized protein)

Protein biosynthesis > translation initiation > Pre-Initiation Complex (PIC) module > eIF3 mRNA-to-PIC binding complex > component eIF3j (1):
CHLRE_06g308850v5

Protein biosynthesis > translation initiation > Pre-Initiation Complex (PIC) module > eIF3 mRNA-to-PIC binding complex > component eIF3k (1):
- CHLRE_12g515650v5 (uncharacterized protein)

Protein biosynthesis > translation initiation > Pre-Initiation Complex (PIC) module > eIF3 mRNA-to-PIC binding complex > component eIF3l (1):
CHLRE_17g697450v5

Protein biosynthesis > translation initiation > Pre-Initiation Complex (PIC) module > eIF3 mRNA-to-PIC binding complex > component eIF3m (1):
- CHLRE_09g417200v5 (uncharacterized protein)

Protein biosynthesis > translation initiation > Pre-Initiation Complex (PIC) module > eIF3 mRNA-to-PIC binding complex > component eIF3b (1):
- CHLRE_03g190100v5 (uncharacterized protein)

Protein biosynthesis > translation initiation > Pre-Initiation Complex (PIC) module > eIF3 mRNA-to-PIC binding complex > component eIF3c (1):
CHLRE_04g217550v5

Protein biosynthesis > translation initiation > Pre-Initiation Complex (PIC) module > eIF3 mRNA-to-PIC binding complex > component eIF3d (1):
- CHLRE_05g242300v5 (uncharacterized protein)

Protein biosynthesis > translation initiation > Pre-Initiation Complex (PIC) module > eIF3 mRNA-to-PIC binding complex > component eIF3e (1):
CHLRE_12g498100v5

Protein biosynthesis > translation initiation > Pre-Initiation Complex (PIC) module > eIF3 mRNA-to-PIC binding complex > component eIF3f (1):
- CHLRE_16g654500v5 (uncharacterized protein)

Protein biosynthesis > translation initiation > Pre-Initiation Complex (PIC) module > eIF3 mRNA-to-PIC binding complex > component eIF3g (1):
CHLRE_06g269450v5

Protein biosynthesis > translation initiation > Pre-Initiation Complex (PIC) module > eIF3 mRNA-to-PIC binding complex > component eIF3h (1):
CHLRE_16g676314v5

Protein biosynthesis > translation initiation > Pre-Initiation Complex (PIC) module > eIF3 mRNA-to-PIC binding complex > component eIF3i (1):
- CHLRE_03g194400v5 (uncharacterized protein)

Identifier: 17.4.1.3
Parent bin: Protein biosynthesis > translation initiation > Pre-Initiation Complex (PIC) module
Child terms with annotated genes: Protein biosynthesis > translation initiation > Pre-Initiation Complex (PIC) module > eIF3 mRNA-to-PIC binding complex > component eIF3a (1); Protein biosynthesis > translation initiation > Pre-Initiation Complex (PIC) module > eIF3 mRNA-to-PIC binding complex > component eIF3j (1); Protein biosynthesis > translation initiation > Pre-Initiation Complex (PIC) module > eIF3 mRNA-to-PIC binding complex > component eIF3k (1); Protein biosynthesis > translation initiation > Pre-Initiation Complex (PIC) module > eIF3 mRNA-to-PIC binding complex > component eIF3l (1); Protein biosynthesis > translation initiation > Pre-Initiation Complex (PIC) module > eIF3 mRNA-to-PIC binding complex > component eIF3m (1); Protein biosynthesis > translation initiation > Pre-Initiation Complex (PIC) module > eIF3 mRNA-to-PIC binding complex > component eIF3b (1); Protein biosynthesis > translation initiation > Pre-Initiation Complex (PIC) module > eIF3 mRNA-to-PIC binding complex > component eIF3c (1); Protein biosynthesis > translation initiation > Pre-Initiation Complex (PIC) module > eIF3 mRNA-to-PIC binding complex > component eIF3d (1); Protein biosynthesis > translation initiation > Pre-Initiation Complex (PIC) module > eIF3 mRNA-to-PIC binding complex > component eIF3e (1); Protein biosynthesis > translation initiation > Pre-Initiation Complex (PIC) module > eIF3 mRNA-to-PIC binding complex > component eIF3f (1); Protein biosynthesis > translation initiation > Pre-Initiation Complex (PIC) module > eIF3 mRNA-to-PIC binding complex > component eIF3g (1); Protein biosynthesis > translation initiation > Pre-Initiation Complex (PIC) module > eIF3 mRNA-to-PIC binding complex > component eIF3h (1); Protein biosynthesis > translation initiation > Pre-Initiation Complex (PIC) module > eIF3 mRNA-to-PIC binding complex > component eIF3i (1)
